Organism: Mycobacterium decipiens. Proteins placed by automatic annotation (unreviewed entries).

Sub-pathway: L-homocysteine from S-adenosyl-L-homocysteine
Step 1 of 1: adenosylhomocysteinase (EC 3.13.2.1). Genes: ahcY (B8W66_01510, A0A1X2M0G0)
  S-adenosyl-L-homocysteine + H2O = L-homocysteine + adenosine [RHEA:21708]

Pathway: L-homocysteine biosynthesis (amino-acid biosynthesis) in Mycobacterium decipiens.
